Sphingolipid metabolism in Citrus x clementina

Class: Lipid metabolism. Proteins placed by automatic annotation (unreviewed entries).

Other members. Genes: CICLE_v10008006mg (V4TVE7), CICLE_v10015046mg (V4U7Y5), CICLE_v10017847mg (V4W2R4)
